Glycosylphosphatidylinositol-anchor biosynthesis in Daphnia lumholtzi

Class: Glycolipid biosynthesis. Proteins placed by automatic annotation (unreviewed entries).

Other members. Genes: EOG090X07K0 (A0A4Y7M915), EOG090X0515 (A0A4Y7MAR7)
